One subsystem of EMBL GEMs Pseudonocardia spinosispora DSM 44797, a genome-scale metabolic model of Pseudonocardia spinosispora DSM 44797: 3 reactions and 8 genes.
The model file names no subsystems; reactions are grouped by the subsystem or pathway that their identifiers have in BiGG, VMH, KEGG or MetaCyc, so a group may be only a fragment of its pathway.

1. Glycolate oxidase, EC 1.1.3.15
   Glycolate + O2 → Glyoxylate + Hydrogen peroxide  (cytosol)
   Genes: WP_028935383.1 or WP_037077574.1 or (WP_028932510.1 and WP_051341326.1 and WP_084215709.1)

2. Glyoxylate oxidase
   Glyoxylate + H2O + Nicotinamide adenine dinucleotide → 2 H+ + Nicotinamide adenine dinucleotide - reduced + Oxalate  (cytosol)
   Genes: WP_028932677.1 or WP_028937880.1

3. Glycine oxidase, EC 1.4.3.19, 1.4.3.3
   Glycine + H2O + O2 → Glyoxylate + Hydrogen peroxide + Ammonium  (cytosol)
   Genes: WP_028938672.1

Subsystem: Glyoxylate and dicarboxylate metabolism